EMBL GEMs Vagococcus lutrae LBD1: Membrane Metabolism
Organism: Vagococcus lutrae LBD1
9 reactions and 1 gene.
The model file names no subsystems; reactions are grouped by the subsystem or pathway that their identifiers have in BiGG, VMH, KEGG or MetaCyc, so a group may be only a fragment of its pathway.

1. FASm220
   3 H+ + (S)-Methylmalonyl-CoA + 2 NADPH + Arachidic acid => CO2 + CoA + H2O + 2 NADP+ + Methyl behenic acid  (cytosol)
   Genes: WP_023605839.1

2. FASm240
   3 H+ + (S)-Methylmalonyl-CoA + 2 NADPH + Methyl behenic acid => CO2 + CoA + H2O + 2 NADP+ + Dimethyl lignoceric acid  (cytosol)
   Genes: WP_023605839.1

3. FASm260
   3 H+ + (S)-Methylmalonyl-CoA + 2 NADPH + Dimethyl lignoceric acid => CO2 + CoA + H2O + 2 NADP+ + Tri-methyl hexacosanoate  (cytosol)
   Genes: WP_023605839.1

4. FASm280
   3 H+ + (S)-Methylmalonyl-CoA + 2 NADPH + Tri-methyl hexacosanoate => CO2 + CoA + H2O + 2 NADP+ + Tetra-methyl octacosanoate  (cytosol)
   Genes: WP_023605839.1

5. PDIMAS
   2 H+ + 2 Tetra-methyl octacosanoate + Phthiocerol A => 2 H2O + Phthiocerol dimycocerosate A (Mtb)  (cytosol)

6. PREPTHS
   14 H+ + 2 Malonyl-CoA + 2 (S)-Methylmalonyl-CoA + 10 NADPH + Eicosanoyl-ACP (n-C20:0) => 2 CO2 + 4 CoA + 5 H2O + 10 NADP+ + Phthiocerol precursor bound ACP  (cytosol)

7. PREPHACPH
   H2O + Phthiocerol precursor bound ACP => Acyl carrier protein + H+ + Phthiocerol precursor  (cytosol)

8. PHTHDLS
   H+ + Phthiocerol precursor => CO2 + Phthiodolone  (cytosol)

9. PHTHS
   S-Adenosyl-L-methionine + NADPH + Phthiodolone => S-Adenosyl-L-homocysteine + NADP+ + Phthiocerol A  (cytosol)